GMP biosynthesis in Paenibacillus lautus

Class: Purine metabolism. Proteins placed by automatic annotation (unreviewed entries).

Sub-pathway: GMP from XMP (L-Gln route)
Step 1 of 1: GMP synthase (glutamine-hydrolyzing) (EC 6.3.5.2). Genes: guaA (D5F53_25080, A0A385TPI4)
  XMP + L-glutamine + ATP + H2O = GMP + L-glutamate + AMP + diphosphate + 2 H(+) [RHEA:11680]
